Adenosylcobalamin biosynthesis in Nitrosospira lacus

Class: Cofactor biosynthesis. Proteins placed by automatic annotation (unreviewed entries).

Sub-pathway: precorrin-2 from uroporphyrinogen III
Step 1 of 1: uroporphyrinogen-III C-methyltransferase (EC 2.1.1.107); precorrin-2 dehydrogenase (EC 1.3.1.76); sirohydrochlorin ferrochelatase (EC 4.99.1.4). Genes: cysG (EBAPG3_014760, A0A1W6ST02)
  uroporphyrinogen III + 2 S-adenosyl-L-methionine = precorrin-2 + 2 S-adenosyl-L-homocysteine + H(+) [RHEA:32459]
  precorrin-2 + NAD(+) = sirohydrochlorin + NADH + 2 H(+) [RHEA:15613]
  siroheme + 2 H(+) = sirohydrochlorin + Fe(2+) [RHEA:24360]

Not placed at a step:
Other members. Genes: cobD (EBAPG3_013230, A0A1W6SS64)
